Fatty acid biosynthesis in Flavobacterium cheongpyeongense

Class: Lipid metabolism. Proteins placed by automatic annotation (unreviewed entries).

Member: enoyl-[acyl-carrier-protein] reductase (NADH) (EC 1.3.1.9); trans-2-enoyl-CoA reductase (NAD(+)) (EC 1.3.1.44). Genes: fabV (DMB65_19855, A0A2V4BJ86)
  a 2,3-saturated acyl-[ACP] + NAD(+) = a (2E)-enoyl-[ACP] + NADH + H(+) [RHEA:10240]
  a 2,3-saturated acyl-CoA + NAD(+) = a (2E)-enoyl-CoA + NADH + H(+) [RHEA:18177]
Member: beta-ketoacyl-[acyl-carrier-protein] synthase III (EC 2.3.1.180). Genes: fabH (DMB65_14230, A0A2V4BML0), fabH (DMB65_05705, A0A2V4BSI7)
  malonyl-[ACP] + acetyl-CoA + H(+) = 3-oxobutanoyl-[ACP] + CO2 + CoA [RHEA:12080]
Member: 3-oxoacyl-[acyl-carrier-protein] reductase (EC 1.1.1.100). Genes: fabG (DMB65_18105, A0A2V4BK85)
  a (3R)-hydroxyacyl-[ACP] + NADP(+) = a 3-oxoacyl-[ACP] + NADPH + H(+) [RHEA:17397]
Member: beta-ketoacyl-[acyl-carrier-protein] synthase I (EC 2.3.1.41); beta-ketoacyl-[acyl-carrier-protein] synthase II (EC 2.3.1.179). Genes: fabF (DMB65_20850, A0A2V4BJT8)
  a fatty acyl-[ACP] + malonyl-[ACP] + H(+) = a 3-oxoacyl-[ACP] + holo-[ACP] + CO2 [RHEA:22836]
  (9Z)-hexadecenoyl-[ACP] + malonyl-[ACP] + H(+) = 3-oxo-(11Z)-octadecenoyl-[ACP] + holo-[ACP] + CO2 [RHEA:55040]
Other members. Genes: acpP (DMB65_16630, A0A2V4BLD0), acpP (DMB65_20855, A0A2V4BLE9), DMB65_14225 (A0A2V4BN88)
